Organism: Medicago truncatula
Source: MapMan bin assignment (PLAZA 5.0)

Genes assigned to this bin (3):
- Medtr5g039050
- Medtr4g094355
- Medtr1g115920

MapMan bin: RNA processing > pre-mRNA splicing > U2-type-intron-specific major spliceosome > U4/U6 small nuclear ribonucleoprotein particle (snRNP) > protein factor (PRPF3)
Identifier: 16.2.1.3.1
Parent bin: RNA processing > pre-mRNA splicing > U2-type-intron-specific major spliceosome > U4/U6 small nuclear ribonucleoprotein particle (snRNP)
